UDP-N-acetyl-alpha-D-glucosamine biosynthesis in Solidesulfovibrio fructosivorans JJ]

Class: Nucleotide-sugar biosynthesis. Proteins placed by automatic annotation (unreviewed entries).

Sub-pathway: UDP-N-acetyl-alpha-D-glucosamine from N-acetyl-alpha-D-glucosamine 1-phosphate
Step 1 of 1: UDP-N-acetylglucosamine diphosphorylase (EC 2.7.7.23); glucosamine-1-phosphate N-acetyltransferase (EC 2.3.1.157). Genes: glmU (DesfrDRAFT_0350, E1JRV1)
  N-acetyl-alpha-D-glucosamine 1-phosphate + UTP + H(+) = UDP-N-acetyl-alpha-D-glucosamine + diphosphate [RHEA:13509]
  alpha-D-glucosamine 1-phosphate + acetyl-CoA = N-acetyl-alpha-D-glucosamine 1-phosphate + CoA + H(+) [RHEA:13725]
